A KEGG organism pathway
Organism: Malaciobacter molluscorum (Prokaryotes > Bacteria > Campylobacterota > Malaciobacter)
The steps and any description are KEGG's general ones. This genome's genes are matched to them by orthology.

## Reactions
- 1D-myo-Inositol 3-phosphate => myo-Inositol. 1D-myo-Inositol 3-phosphate + H2O <=> myo-Inositol + Orthophosphate (R01187, EC 3.1.3.25). Catalysed by myo-inositol-1(or 4)-monophosphatase: suhB (AMOL_0489), AMOL_1959.
- Inositol 1-phosphate => myo-Inositol. Inositol 1-phosphate + H2O <=> myo-Inositol + Orthophosphate (R01185, EC 3.1.3.25). Catalysed by myo-inositol-1(or 4)-monophosphatase: suhB, AMOL_1959.
- Glycerone phosphate => D-Glyceraldehyde 3-phosphate. D-Glyceraldehyde 3-phosphate <=> Glycerone phosphate (R01015, EC 5.3.1.1). Catalysed by triosephosphate isomerase (TIM): tpiA (AMOL_0263).
- myo-Inositol 4-phosphate => myo-Inositol. myo-Inositol 4-phosphate + H2O <=> myo-Inositol + Orthophosphate (R01186, EC 3.1.3.25). Catalysed by myo-inositol-1(or 4)-monophosphatase: suhB, AMOL_1959.

The pathway described above: Inositol phosphate metabolism - Malaciobacter molluscorum
KEGG pathway amol00562
Class: Metabolism > Carbohydrate metabolism
